# Oenococcus sp. UCMA 16435

Carbohydrate-active enzymes of this genome, by CAZy family (locus or protein name [GenBank protein]).
Taxonomy ID: 2259623
Lineage: cellular organisms; Bacteria; Bacillati; Bacillota; Bacilli; Lactobacillales; Lactobacillaceae; Oenococcus; unclassified Oenococcus
Glycoside Hydrolases (GH) in 26 proteins; GlycosylTransferases (GT) in 29 proteins; Carbohydrate Esterases (CE) in 1 proteins; Carbohydrate-Binding Modules (CBM) in 5 proteins

GH1
  DSM07_05240 [AZZ60759.1]
  DSM07_08130 [AZZ61254.1]
  DSM07_05650 [AZZ60832.1]
  DSM07_00685 (fragment) [AZZ59949.1]
GH2
  DSM07_00510 [AZZ59918.1]
GH3
  DSM07_03780 [AZZ60497.1]
GH13
  DSM07_07265 [AZZ61115.1]
  DSM07_05790 [AZZ60851.1]
  DSM07_09180 (TreC) [AZZ61728.1]
GH25
  DSM07_06585 [AZZ60991.1]
  DSM07_07545 [AZZ61157.1]
GH30
  DSM07_05335 [AZZ60775.1]
GH31
  DSM07_07255 [AZZ61113.1]
GH36
  DSM07_04975 [AZZ60716.1]
GH38
  DSM07_03280 [AZZ60408.1]
GH42
  DSM07_05325 [AZZ60774.1]
GH51
  DSM07_03790 [AZZ60499.1]
GH65
  DSM07_06795 [AZZ61029.1]
GH68
  DSM07_01210 (fragment) [AZZ60042.1]
GH70
  DSM07_00555 [AZZ59927.1]
  DSM07_08390 [AZZ61296.1]
GH73
  DSM07_04635 [AZZ60654.1]
  DSM07_09615 [AZZ61515.1]
  DSM07_07585 [AZZ61163.1]
GH73+CBM50+CBM50+CBM50
  DSM07_09810 [AZZ61737.1]
GT1
  DSM07_03500 (fragment) [AZZ60447.1]
  DSM07_03505 (fragment) [AZZ60448.1]
GT2
  DSM07_07990 [AZZ61229.1]
  DSM07_04660 [AZZ60659.1]
  DSM07_03490 [AZZ60445.1]
  DSM07_04465 [AZZ60624.1]
  DSM07_04685 [AZZ60663.1]
  DSM07_04655 [AZZ60658.1]
  DSM07_04645 [AZZ60656.1]
  DSM07_03075 [AZZ60369.1]
  DSM07_03070 [AZZ60368.1]
  DSM07_04665 [AZZ60660.1]
GT4
  DSM07_09355 [AZZ61466.1]
  DSM07_08955 [AZZ61401.1]
  DSM07_09360 [AZZ61467.1]
  DSM07_08950 [AZZ61400.1]
  DSM07_03495 [AZZ60446.1]
  DSM07_03170 (GtfA) [AZZ60387.1]
GT8
  DSM07_03165 (GtfB) [AZZ60386.1]
  DSM07_07460 [AZZ61143.1]
  DSM07_07455 [AZZ61704.1]
GT28
  DSM07_10075 (MurG) [AZZ61584.1]
GT51
  DSM07_00190 [AZZ59860.1]
  DSM07_01485 [AZZ60088.1]
GT111
  DSM07_04700 [AZZ60666.1]
GT113
  DSM07_03175 [AZZ61654.1]
  DSM07_04200 [AZZ60572.1]
GT119
  DSM07_09545 [AZZ61502.1]
  DSM07_02575 [AZZ60278.1]
CE9
  DSM07_04600 (NagA) [AZZ60648.1]
CBM50
  DSM07_00870 [AZZ59983.1]
CBM50+CBM50
  DSM07_01925 [AZZ60161.1]
  DSM07_02965 [AZZ60347.1]
CBM50+GH104
  DSM07_05365 (fragment) [AZZ60781.1]